DIBOA-glucoside biosynthesis

Organism: Trifolium pratense
Source: RedcloverCyc enzyme list, placed on PMN pathways by enzyme name (computationally predicted pathway/genome database)

Identifier: PWY-6949
Synonyms: DIBOA biosynthesis; DIBOA-Glc biosynthesis
Pathway class: Phytoalexin Biosynthesis
Linked pathways: DIMBOA-glucoside biosynthesis
Expected taxonomic range: Magnoliopsida
Expected taxonomic range: Magnoliopsida
References: PMID 11556781, 10385992, 12620350, 9235894, 18192444, 19577780, 10804466, 12239364

Summary (from the reference record of this pathway):
General Background Benzoxazinoids were identified in the early 1960s as secondary metabolites of the grasses (including the major agricultural crops maize (Zea mays), wheat (Triticum aestivum), and rye (Secale cereale)) that function as natural pesticides and exhibit allelopathic properties [PMID 10804466]. Benzoxazinoids are synthesized in two subfamilies of the Poaceae and sporadically in single species of the dicots [PMID 19577780]. They play an important role in defense against pests such as insects, pathogenic fungi and bacteria. The most common benzoxazinoids are DIBOA and DIMBOA. Since the aglycone benzoxazinoids are autotoxic, they are stored in glucosylated forms that have reduced chemical reactivity [PMID 10804466]. The glucosides are stored in the vacuoles [PMID 12239364]. This allows the plants to store the toxic compounds in anticipation of pathogen attacks, prompting the suggestion to name these compounds "phytoanticipins". About This Pathway The synthesis of benzoxazinoids starts with the cleavage of indole-3-glycerol phosphate (an intermediate in tryptophan biosynthesis) to form indole. Indole is a volatile compound and can be used, in conjunction with several terpenoids, to form cocktails of volatile products that are used in parasitic defense [PMID 11556781]. However, indole can be directed to the pathway described here, where is it converted into benzoxazinoids by a series of cytochrome P450-dependent monooxygenases. In successive reactions catalyzed by Bx2, Bx3, Bx4 and Bx5 four oxygen atoms are introduced into the indole moiety, producing DIBOA, whichis glucosylated by the enzymes Bx8 and Bx9, forming DIBOA-β-D-glucoside. DIBOA is the main benzoxazinoid in barley. Some plants, like maize, continue by modifying DIBOA-β-D-glucoside into DIMBOA-β-D-glucoside. This is described in pathway DIMBOA-glucoside biosynthesis.

Steps:
1. (1S,2R)-1-C-(indol-3-yl)glycerol 3-phosphate => indole + D-glyceraldehyde 3-phosphate (EC 4.1.2.8; RXN0-2381)
   enzyme: indoleglycerol phosphate aldolase, encoded by TP57577_TGAC_V2_GENE13563, TP57577_TGAC_V2_GENE20859, TP57577_TGAC_V2_GENE13557, TP57577_TGAC_V2_GENE267, TP57577_TGAC_V2_GENE16568, TP57577_TGAC_V2_GENE32810, TP57577_TGAC_V2_GENE9667, TP57577_TGAC_V2_GENE37989, TP57577_TGAC_V2_GENE35141, TP57577_TGAC_V2_GENE19110, TP57577_TGAC_V2_GENE861
2. indole + dioxygen + a reduced [NADPH-hemoprotein reductase] => indolin-2-one + an oxidized [NADPH-hemoprotein reductase] + H2O (EC 1.14.14.153; RXN-6681)
   no enzyme is linked to this step in the database
3. indolin-2-one + dioxygen + a reduced [NADPH-hemoprotein reductase] => 3-hydroxyindolin-2-one + an oxidized [NADPH-hemoprotein reductase] + H2O (EC 1.14.14.157; RXN-6682)
   no enzyme is linked to this step in the database
4. 3-hydroxyindolin-2-one + dioxygen + a reduced [NADPH-hemoprotein reductase] => HBOA + an oxidized [NADPH-hemoprotein reductase] + H2O (EC 1.14.14.109; RXN-6683)
   no enzyme is linked to this step in the database
5. HBOA + dioxygen + a reduced [NADPH-hemoprotein reductase] => DIBOA + an oxidized [NADPH-hemoprotein reductase] + H2O + H+ (EC 1.14.14.110; RXN-6684)
   no enzyme is linked to this step in the database
6. UDP-α-D-glucose + DIBOA => DIBOA-β-D-glucoside + UDP (EC 2.4.1.202; RXN-7021)
   enzyme: DIBOA 2-D-glucosyltransferase, encoded by TP57577_TGAC_V2_GENE18477

Genes (12): TP57577_TGAC_V2_GENE13563, TP57577_TGAC_V2_GENE20859, TP57577_TGAC_V2_GENE13557, TP57577_TGAC_V2_GENE267, TP57577_TGAC_V2_GENE16568, TP57577_TGAC_V2_GENE32810, TP57577_TGAC_V2_GENE9667, TP57577_TGAC_V2_GENE37989, TP57577_TGAC_V2_GENE35141, TP57577_TGAC_V2_GENE19110, TP57577_TGAC_V2_GENE861, TP57577_TGAC_V2_GENE18477
